Organism: Cenchrus purpureus
Source: MapMan bin assignment (PLAZA 5.0)

Isoamylase (2):
GWHGAORA007825, GWHGAORA047938

Pullulanase (1):
GWHGAORA029793

MapMan bin: Carbohydrate metabolism > starch metabolism > degradation > hydrolysis and phosphorolysis > starch-debranching activities
Identifier: 3.2.3.3.2
Parent bin: Carbohydrate metabolism > starch metabolism > degradation > hydrolysis and phosphorolysis
Child terms with annotated genes: Carbohydrate metabolism > starch metabolism > degradation > hydrolysis and phosphorolysis > starch-debranching activities > isoamylase (ISA3) (2); Carbohydrate metabolism > starch metabolism > degradation > hydrolysis and phosphorolysis > starch-debranching activities > pullulanase (PU1) (1)
